Glutathione biosynthesis in Cytospora chrysosperma

Class: Sulfur metabolism. Proteins placed by automatic annotation (unreviewed entries).

Sub-pathway: glutathione from L-cysteine and L-glutamate
Step 2 of 2: glutathione synthase (EC 6.3.2.3). Genes: VSDG_09162 (A0A423VCE9)
  gamma-L-glutamyl-L-cysteine + glycine + ATP = glutathione + ADP + phosphate + H(+) [RHEA:13557]

Not placed at a step:
Other members. Genes: VSDG_06308 (A0A423VSB2)
